Aminobenzoate degradation in Alteromonas macleodii (strain DSM 17117 / Deep ecotype)
Subsystem of Path2Models BMID000000141289, a genome-scale metabolic model of Alteromonas macleodii (strain DSM 17117 / Deep ecotype). It holds 4 reactions and 9 genes.
The model assigns no subsystems; reactions are grouped by the KEGG pathway of their KEGG reaction, so a group may be only a fragment of its pathway. Arrows are two-way because the pipeline did not curate directions.

1. (S)-3-Hydroxybutanoyl-CoA hydro-lyase (MNXR1863_i), EC 4.2.1.-, 4.2.1.116, 4.2.1.17, 4.2.1.55
   H2O + crotonoyl-CoA(4-) <-> (S)-3-hydroxybutanoyl-CoA(4-)  (intracellular)
   Genes: MADE_1003310 or MADE_1006805 or MADE_1012105 or MADE_1018740

2. 4-Nitrophenyl phosphate phosphohydrolase (MNXR6332_i), EC 3.1.3.1, 3.1.3.2, 3.1.3.41
   H2O + 4-nitrophenyl phosphate <-> H(+) + 4-nitrophenolate + phosphate  (intracellular)
   Genes: MADE_1013045 or MADE_1017900 or MADE_1018035

3. Nitrile aminohydrolase (MNXR9872_i), EC 3.5.5.1, 3.5.5.5, 3.5.5.7
   2 H2O + benzonitrile <-> NH4(+) + benzoate  (intracellular)
   Genes: MADE_1001325

4. Acylamide aminohydrolase (MNXR9831_i), EC 3.5.1.13, 3.5.1.4, 3.5.5.1
   H2O + benzamide <-> NH4(+) + benzoate  (intracellular)
   Genes: MADE_1019715

Genes: MADE_1003310, MADE_1006805, MADE_1012105, MADE_1018740, MADE_1013045, MADE_1017900, MADE_1018035, MADE_1001325, MADE_1019715